Pyridoxal 5'-phosphate salvage in Phaeocystidibacter luteus

Class: Cofactor metabolism. Proteins placed by automatic annotation (unreviewed entries).

Sub-pathway: pyridoxal 5'-phosphate from pyridoxine 5'-phosphate
Step 1 of 1: pyridoxal 5'-phosphate synthase (EC 1.4.3.5). Genes: pdxH (F8C67_01135, A0A6N6RL26)
  pyridoxine 5'-phosphate + O2 = pyridoxal 5'-phosphate + H2O2 [RHEA:15149]
  pyridoxamine 5'-phosphate + O2 + H2O = pyridoxal 5'-phosphate + H2O2 + NH4(+) [RHEA:15817]
